Solute transport > primary active transport > V-type ATPase complex > peripheral V1 subcomplex > subunit F
Tripterygium wilfordii, MapMan bin assignment (PLAZA 5.0)

Identifier: 24.1.1.2.6
Parent bin: Solute transport > primary active transport > V-type ATPase complex > peripheral V1 subcomplex

Genes assigned to this bin (2):
- TWI12G1100
- TWI18G0751
